# Xylene degradation - Geobacillus subterraneus
KEGG pathway gsr00622
Organism: Geobacillus subterraneus (Prokaryotes > Bacteria > Bacilli > Geobacillus)
Projected from a reference pathway through KEGG orthologs, so not all of it need apply to this organism.
Class: Metabolism > Xenobiotics biodegradation and metabolism

Reactions:
- 4-Methylcatechol => 2-Hydroxy-5-methyl-cis,cis-muconic semialdehyde. 4-Methylcatechol + Oxygen <=> 2-Hydroxy-5-methyl-cis,cis-muconic semialdehyde (R05295, EC 1.13.11.2). Catalysed by catechol 2,3-dioxygenase: GS3922_14760.
- 2-Hydroxy-5-methyl-cis,cis-muconate <=> 2-Oxo-5-methyl-cis-muconate (R05389, EC 5.3.2.6). Catalysed by 4-oxalocrotonate tautomerase: GS3922_16225.
- 2,3-Dihydroxytoluene => 2-Hydroxy-6-keto-2,4-heptadienoate. 2,3-Dihydroxytoluene + Oxygen <=> 2-Hydroxy-6-keto-2,4-heptadienoate (R04089, EC 1.13.11.2). Catalysed by catechol 2,3-dioxygenase: GS3922_14760.

Compounds on the reference map, across all species:
Pyruvate; Acetyl-CoA; Acetaldehyde; Propanoyl-CoA; Propanal; 2-Hydroxy-2,4-pentadienoate; Toluate; 2,3-Dihydroxytoluene; 4-Hydroxy-2-oxopentanoate; 2-Hydroxy-6-keto-2,4-heptadienoate; p-Cymene; p-Cumic alcohol; 4-Isopropylbenzaldehyde; p-Cumate; cis-2,3-Dihydroxy-2,3-dihydro-p-cumate; 2,3-Dihydroxy-p-cumate; 2-Hydroxy-3-carboxy-6-oxo-7-methylocta-2,4-dienoate; 2-Hydroxy-6-oxo-7-methylocta-2,4-dienoate; 1,6-Dihydroxy-5-methylcyclohexa-2,4-dienecarboxylate; cis-1,2-Dihydroxy-4-methylcyclohexa-3,5-diene-1-carboxylate; 4-Methylcatechol; 1,2-Dihydroxy-6-methylcyclohexa-3,5-dienecarboxylate; p-Xylene; 4-Methylbenzyl alcohol; p-Tolualdehyde; 2-Hydroxy-5-methyl-cis,cis-muconic semialdehyde; 4-Hydroxy-2-oxohexanoic acid; m-Xylene; 3-Methylbenzaldehyde; m-Methylbenzoate; o-Xylene; 2-Methylbenzyl alcohol; 2-Methylbenzaldehyde; o-Toluate; 3-Methylbenzyl alcohol; 2-Hydroxy-5-methyl-cis,cis-muconate; 2-Oxo-5-methyl-cis-muconate; 2-Hydroxy-cis-hex-2,4-dienoate

Related pathways:
- Glycolysis / Gluconeogenesis; Citrate cycle (TCA cycle); Propanoate metabolism
